# Cohnella sp. 18JY8-7

Carbohydrate-active enzymes of this genome, by CAZy family (locus or protein name [GenBank protein]).
Taxonomy ID: 2480923
Lineage: cellular organisms; Bacteria; Bacillati; Bacillota; Bacilli; Caryophanales; Paenibacillaceae; Cohnella; unclassified Cohnella
Glycoside Hydrolases (GH) in 159 proteins; GlycosylTransferases (GT) in 64 proteins; Carbohydrate Esterases (CE) in 13 proteins; Carbohydrate-Binding Modules (CBM) in 48 proteins

GH1 (4): EAV92_21550 [AYQ74909.1]; EAV92_14335 [AYQ75653.1]; EAV92_02515 [AYQ71554.1]; EAV92_02510 [AYQ71553.1]
GH2 (12): EAV92_11155 [AYQ73076.1]; EAV92_24145 [AYQ75362.1]; EAV92_13745 [AYQ73547.1]; EAV92_20325 [AYQ74700.1]; EAV92_02340 [AYQ71521.1]; EAV92_02360 [AYQ71525.1]; EAV92_23650 [AYQ75274.1]; EAV92_07050 [AYQ72348.1]; EAV92_14510 [AYQ73687.1]; EAV92_12505 [AYQ73318.1]; EAV92_20295 [AYQ74694.1]; EAV92_06190 [AYQ72194.1]
GH3 (6): EAV92_14710 (BglX) [AYQ73720.1]; EAV92_14670 [AYQ73715.1]; EAV92_03125 [AYQ71656.1]; EAV92_11050 [AYQ73056.1]; EAV92_11080 [AYQ73061.1]; EAV92_04135 [AYQ71829.1]
GH3+CBM6 (1): EAV92_14680 [AYQ75660.1]
GH4 (5): EAV92_02660 [AYQ71581.1]; EAV92_17965 [AYQ74285.1]; EAV92_06215 [AYQ72199.1]; EAV92_08695 [AYQ72635.1]; EAV92_10035 [AYQ72871.1]
GH5 (3): EAV92_02530 [AYQ71557.1]; EAV92_13780 [AYQ73553.1]; EAV92_13120 [AYQ73431.1]
GH5+CBM23+CBM61 (1): EAV92_13115 [AYQ73430.1]
GH5+CBM92 (1): EAV92_23495 [AYQ75246.1]
GH5+GH93 (1): EAV92_11165 [AYQ73077.1]
GH10 (1): EAV92_18680 [AYQ74416.1]
GH13 (6): EAV92_15950 [AYQ73939.1]; EAV92_21870 [AYQ74968.1]; EAV92_22885 (GtfA) [AYQ75142.1]; EAV92_07355 (GtfA) [AYQ72405.1]; EAV92_21150 [AYQ74836.1]; EAV92_12310 [AYQ73280.1]
GH15 (2): EAV92_11330 [AYQ73104.1]; EAV92_10055 [AYQ72875.1]
GH16 (1): EAV92_06020 [AYQ72162.1]
GH16+CBM13 (1): EAV92_06070 [AYQ72171.1]
GH16+CBM4+CBM4+CBM4+CBM4+CBM4 (1): EAV92_11690 [AYQ73171.1]
GH18 (5): EAV92_07365 [AYQ72407.1]; EAV92_00930 [AYQ75412.1]; EAV92_06315 [AYQ72217.1]; EAV92_08010 [AYQ72517.1]; EAV92_18215 [AYQ74331.1]
GH18+CBM12 (1): EAV92_23115 [AYQ75183.1]
GH20 (2): EAV92_06240 [AYQ72204.1]; EAV92_10220 [AYQ72904.1]
GH23 (2): EAV92_03805 [AYQ75474.1]; EAV92_02265 [AYQ71507.1]
GH26 (1): EAV92_11620 [AYQ73158.1]
GH27 (1): EAV92_23475 [AYQ75813.1]
GH29 (1): EAV92_13165 [AYQ75635.1]
GH30 (1): EAV92_21720 [AYQ74941.1]
GH30+CBM32+CBM32+CBM32+CBM32 (1): EAV92_02470 [AYQ71547.1]
GH31 (4): EAV92_13545 [AYQ73511.1]; EAV92_16135 [AYQ75689.1]; EAV92_16150 [AYQ73974.1]; EAV92_13160 [AYQ73439.1]
GH32 (7): EAV92_23315 [AYQ75218.1]; EAV92_14820 [AYQ73738.1]; EAV92_14770 [AYQ73728.1]; EAV92_15955 [AYQ75686.1]; EAV92_23310 [AYQ75217.1]; EAV92_22905 (fragment) [AYQ75146.1]; EAV92_14775 [AYQ73729.1]
GH33 (1): EAV92_22715 [AYQ75794.1]
GH35 (2): EAV92_02670 [AYQ71583.1]; EAV92_21545 [AYQ74908.1]
GH36 (7): EAV92_00050 [AYQ71140.1]; EAV92_15675 [AYQ73890.1]; EAV92_07085 [AYQ72355.1]; EAV92_06230 [AYQ72202.1]; EAV92_00055 [AYQ71141.1]; EAV92_00020 [AYQ71136.1]; EAV92_13265 [AYQ73459.1]
GH38 (3): EAV92_06185 [AYQ72193.1]; EAV92_07045 (fragment) [AYQ75535.1]; EAV92_12580 [AYQ73333.1]
GH42 (4): EAV92_10880 [AYQ73023.1]; EAV92_13170 [AYQ73440.1]; EAV92_01235 [AYQ71332.1]; EAV92_02650 [AYQ71579.1]
GH43 (10): EAV92_02435 [AYQ71540.1]; EAV92_02355 [AYQ71524.1]; EAV92_12640 [AYQ73343.1]; EAV92_20950 [AYQ75760.1]; EAV92_19385 [AYQ74541.1]; EAV92_15715 [AYQ73897.1]; EAV92_02370 [AYQ71527.1]; EAV92_23005 [AYQ75163.1]; EAV92_02345 [AYQ71522.1]; EAV92_12630 [AYQ73341.1]
GH43+CBM6+CBM6+CBM6+CBM6 (1): EAV92_07405 [AYQ72412.1]
GH43+CBM91 (2): EAV92_02520 [AYQ71555.1]; EAV92_06015 [AYQ72161.1]
GH51 (2): EAV92_23645 [AYQ75273.1]; EAV92_14605 [AYQ73703.1]
GH52 (1): EAV92_23280 [AYQ75212.1]
GH53+CBM61+CBM61 (1): EAV92_14705 [AYQ73719.1]
GH63 (1): EAV92_24115 [AYQ75356.1]
GH66 (1): EAV92_21145 [AYQ74835.1]
GH67 (1): EAV92_23270 [AYQ75211.1]
GH73 (1): EAV92_06695 [AYQ72284.1]
GH76 (1): EAV92_16815 (fragment) [AYQ74079.1]
GH78 (7): EAV92_10240 [AYQ72908.1]; EAV92_11090 [AYQ73063.1]; EAV92_14630 [AYQ73707.1]; EAV92_02465 [AYQ71546.1]; EAV92_02430 [AYQ71539.1]; EAV92_02505 [AYQ75447.1]; EAV92_10225 [AYQ72905.1]
GH92 (1): EAV92_12625 [AYQ73340.1]
GH93 (1): EAV92_11160 [AYQ75607.1]
GH93+CBM66+CBM66 (1): EAV92_02365 [AYQ71526.1]
GH95 (1): EAV92_23445 [AYQ75239.1]
GH113 (1): EAV92_11240 [AYQ73090.1]
GH125 (1): EAV92_16810 [AYQ74078.1]
GH127 (2): EAV92_16260 [AYQ73993.1]; EAV92_02785 [AYQ71601.1]
GH130 (3): EAV92_01260 [AYQ71337.1]; EAV92_11230 [AYQ73088.1]; EAV92_21765 [AYQ74948.1]
GH140 (1): EAV92_11140 [AYQ73073.1]
GH151 (1): EAV92_23020 [AYQ75165.1]
GH171 (1): EAV92_08650 [AYQ72626.1]
GH172 (2): EAV92_13410 [AYQ73486.1]; EAV92_13340 [AYQ73473.1]
GH176 (2): EAV92_15705 [AYQ75681.1]; EAV92_21865 [AYQ74967.1]
GH183 (1): EAV92_13405 [AYQ73485.1]
GH183+CBMnc (1): EAV92_13360 [AYQ73477.1]
GH183+CBMnc+CBMnc (1): EAV92_13380 [AYQ75637.1]
GHnc (3): EAV92_22745 [AYQ75795.1]; EAV92_01530 [AYQ75424.1]; EAV92_06245 [AYQ72205.1]
GT2 (24): EAV92_17290 [AYQ74163.1]; EAV92_06005 [AYQ72159.1]; EAV92_18530 [AYQ74390.1]; EAV92_06965 [AYQ72333.1]; EAV92_17145 [AYQ74137.1]; EAV92_15410 (fragment) [AYQ75673.1]; EAV92_17115 [AYQ74131.1]; EAV92_17105 [AYQ74129.1]; EAV92_00700 [AYQ75408.1]; EAV92_17560 [AYQ74211.1]; EAV92_15415 [AYQ73845.1]; EAV92_14260 [AYQ73642.1]; EAV92_06970 [AYQ72334.1]; EAV92_17335 [AYQ74172.1]; EAV92_08865 [AYQ75564.1]; EAV92_21925 [AYQ74979.1]; EAV92_17305 [AYQ74166.1]; EAV92_01830 [AYQ71433.1]; EAV92_22775 [AYQ75122.1]; EAV92_17110 [AYQ74130.1]; EAV92_17120 [AYQ74132.1]; EAV92_01555 [AYQ71387.1]; EAV92_17275 [AYQ75706.1]; EAV92_12545 [AYQ73326.1]
GT4 (16): EAV92_15345 (WcaI) [AYQ73832.1]; EAV92_11640 [AYQ73162.1]; EAV92_15405 [AYQ73844.1]; EAV92_06385 [AYQ72230.1]; EAV92_15250 [AYQ73814.1]; EAV92_00605 [AYQ75405.1]; EAV92_15225 [AYQ73809.1]; EAV92_11355 [AYQ73109.1]; EAV92_07580 [AYQ72441.1]; EAV92_15400 [AYQ73843.1]; EAV92_06370 [AYQ72227.1]; EAV92_14265 [AYQ73643.1]; EAV92_06340 [AYQ72222.1]; EAV92_15230 [AYQ73810.1]; EAV92_09005 (BshA) [AYQ72688.1]; EAV92_01535 [AYQ71383.1]
GT4+GT2 (1): EAV92_17315 [AYQ74168.1]
GT5 (1): EAV92_10060 (GlgA) [AYQ72876.1]
GT8 (1): EAV92_15240 [AYQ73812.1]
GT26 (1): EAV92_17390 [AYQ75709.1]
GT28 (5): EAV92_06335 [AYQ72221.1]; EAV92_03985 (MurG) [AYQ71804.1]; EAV92_15505 [AYQ73862.1]; EAV92_07530 [AYQ72433.1]; EAV92_06355 [AYQ72225.1]
GT39 (1): EAV92_00695 [AYQ71252.1]
GT51 (4): EAV92_04375 [AYQ71865.1]; EAV92_08535 [AYQ72608.1]; EAV92_20270 [AYQ74690.1]; EAV92_06685 [AYQ72282.1]
GT108 (2): EAV92_24200 [AYQ75372.1]; EAV92_21760 [AYQ74947.1]
GT119 (3): EAV92_04460 (FtsW) [AYQ75493.1]; EAV92_11885 [AYQ73207.1]; EAV92_03980 (SpovE) [AYQ75478.1]
GTnc (3): EAV92_15440 [AYQ75674.1]; EAV92_15450 [AYQ73851.1]; EAV92_15270 (PseG) [AYQ73817.1]
GTnc+CBM92 (1): EAV92_01900 [AYQ71446.1]
CE2 (1): EAV92_21085 [AYQ74824.1]
CE4 (7): EAV92_07225 (PdaA) [AYQ72383.1]; EAV92_01630 [AYQ75426.1]; EAV92_05270 [AYQ72031.1]; EAV92_03295 [AYQ71681.1]; EAV92_21290 [AYQ74862.1]; EAV92_24170 [AYQ75366.1]; EAV92_16450 (PdaB) [AYQ74013.1]
CE7 (2): EAV92_14320 [AYQ73652.1]; EAV92_10270 [AYQ75594.1]
CE9 (1): EAV92_00475 (NagA) [AYQ71215.1]
CE14 (1): EAV92_09010 (Bshb1) [AYQ72689.1]
CE20 (1): EAV92_07935 [AYQ72502.1]
CBM6+GH3+CBM6+GH30+CBM6 (1): EAV92_13095 [AYQ73426.1]
CBM8+CBM8+CBM8+GH44 (1): EAV92_13520 [AYQ73506.1]
CBM22+CBM22+GH10+CBM9 (1): EAV92_16015 [AYQ73951.1]
CBM32 (1): EAV92_13550 [AYQ73512.1]
CBM32+CBM6+CBM32+GH87 (2): EAV92_21020 [AYQ75762.1]; EAV92_20745 [AYQ74763.1]
CBM34+GH13 (1): EAV92_12305 [AYQ73279.1]
CBM34+GH13+CBM20 (1): EAV92_00075 [AYQ71145.1]
CBM35 (2): EAV92_16125 [AYQ73970.1]; EAV92_16120 [AYQ73969.1]
CBM35+CBM35 (1): EAV92_14715 [AYQ73721.1]
CBM35+CBM35+GH87 (1): EAV92_23725 [AYQ75821.1]
CBM35+CBMnc+GH87 (1): EAV92_23720 [AYQ75285.1]
CBM48+GH13 (1): EAV92_10075 (GlgB) [AYQ72878.1]
CBM50 (3): EAV92_21665 [AYQ74930.1]; EAV92_12660 [AYQ73347.1]; EAV92_01635 [AYQ75427.1]
CBM50+CBM50 (1): EAV92_11810 [AYQ73192.1]
CBM54 (3): EAV92_23815 (fragment) [AYQ75300.1]; EAV92_18535 [AYQ74391.1]; EAV92_23820 (fragment) [AYQ75301.1]
CBM56+CBM13+GH64 (1): EAV92_06935 [AYQ72327.1]
CBM66+CBM66+CBM66+GH32+CBM66 (1): EAV92_14765 [AYQ73727.1]
CBM67+GH78 (3): EAV92_02420 [AYQ71537.1]; EAV92_14695 [AYQ75662.1]; EAV92_10235 [AYQ72907.1]